Pathway: Biotin metabolism - Vicia villosa (hairy vetch)
KEGG pathway vvo00780
Organism: Vicia villosa (hairy vetch) (Eukaryotes > Plants > Eudicots > Pea family)
Derived from the reference map by orthology, which does not show that the pathway is active here.
Class: Metabolism > Metabolism of cofactors and vitamins

Biotin (vitamin H or vitamin B7) is the essential cofactor of biotin-dependent carboxylases, such as pyruvate carboxylase and acetyl-CoA carboxylase. Mammals cannot synthesize biotin, while in bacteria, fungi, and plants it is synthesized from pimelate thioester through different pathways. In E. coli and many organisms, pimelate thioester is derived from malonyl-ACP. The pathway starts with the methylation to malonyl-ACP methyl ester, followed by the fatty acid chain elongation cycle to form pimeloyl-ACP methyl ester, which is then demethylated to form pimeloyl-ACP. Pimeloyl-ACP is converted to biotin through the final four steps in the biotin bicyclic ring assembly, which are conserved among biotin-producing organisms. In B. subtilis, biotin is derived from pimeloyl-ACP formed by oxidative cleavage of long-chain acyl-ACPs. Some bacteria synthesize biotin from pimeloyl-CoA derived from pimelate. Biotin is covalently attached to biotin-dependent carboxylase by biotin protein ligase, also known as holocarboxylase synthase in mammals, to form an active holocarboxylase. After degradation of the biotinylated carboxylase into biocytin, it is further degraded by biotinidase to release free biotin, which is recycled in holocarboxylase synthesis. Biotin is catabolized by beta-oxidation of the valeric acid side chain or oxidation of sulfur in the heterocyclic ring.

Biotin biosynthesis, pimeloyl-ACP/CoA => biotin (module M00123, complete in this genome):
(1) Pimeloyl-[acyl-carrier protein] => 8-Amino-7-oxononanoate. Pimeloyl-[acyl-carrier protein] + L-Alanine <=> 8-Amino-7-oxononanoate + Acyl-carrier protein + CO2 (R10124, EC 2.3.1.47). Catalysed by 8-amino-7-oxononanoate synthase: 131593442.
(2) New starting compound: Pimeloyl-CoA => 8-Amino-7-oxononanoate. Pimeloyl-CoA + L-Alanine <=> 8-Amino-7-oxononanoate + CoA + CO2 (R03210, EC 2.3.1.47). Catalysed by 8-amino-7-oxononanoate synthase: 131593442.
(3) 8-Amino-7-oxononanoate => 7,8-Diaminononanoate. S-Adenosyl-L-methionine + 8-Amino-7-oxononanoate <=> S-Adenosyl-4-methylthio-2-oxobutanoate + 7,8-Diaminononanoate (R03231, EC 2.6.1.62). Catalysed by bifunctional dethiobiotin synthetase / spermidine---8-amino-7-oxononanoate transaminase: 131628200.
(4) 7,8-Diaminononanoate => Dethiobiotin. ATP + 7,8-Diaminononanoate + CO2 <=> ADP + Orthophosphate + Dethiobiotin (R03182, EC 6.3.3.3). Catalysed by bifunctional dethiobiotin synthetase / spermidine---8-amino-7-oxononanoate transaminase: 131628200.
(5) Dethiobiotin => Biotin. Dethiobiotin + Sulfur donor + 2 S-Adenosyl-L-methionine + 2 e- + 2 H+ <=> Biotin + 2 L-Methionine + 2 5'-Deoxyadenosine (R01078, EC 2.8.1.6). Catalysed by biotin synthase: 131607166.

Further reactions:
- Malonyl-[acp] methyl ester => 3-Ketoglutaryl-[acp] methyl ester. Malonyl-[acp] methyl ester + Malonyl-[acyl-carrier protein] <=> 3-Ketoglutaryl-[acp] methyl ester + CO2 + Acyl-carrier protein (R10115, EC 2.3.1.179). Catalysed by 3-oxoacyl-[acyl-carrier-protein] synthase II: 131603053.
- 3-Ketoglutaryl-[acp] methyl ester => 3-Hydroxyglutaryl-[acp] methyl ester. 3-Ketoglutaryl-[acp] methyl ester + NADPH + H+ <=> 3-Hydroxyglutaryl-[acp] methyl ester + NADP+ (R10116, EC 1.1.1.100). Catalysed by 3-oxoacyl-[acyl-carrier protein] reductase: 131629601, 131645867, 131655809.
- Glutaryl-[acp] methyl ester => 3-Ketopimeloyl-[acp] methyl ester. Glutaryl-[acp] methyl ester + Malonyl-[acyl-carrier protein] <=> 3-Ketopimeloyl-[acp] methyl ester + CO2 + Acyl-carrier protein (R10119, EC 2.3.1.179). Catalysed by 3-oxoacyl-[acyl-carrier-protein] synthase II: 131603053.
- 3-Ketopimeloyl-[acp] methyl ester => 3-Hydroxypimeloyl-[acp] methyl ester. 3-Ketopimeloyl-[acp] methyl ester + NADPH + H+ <=> 3-Hydroxypimeloyl-[acp] methyl ester + NADP+ (R10120, EC 1.1.1.100). Catalysed by 3-oxoacyl-[acyl-carrier protein] reductase: 131629601, 131645867, 131655809.
- 8-Amino-7-(carboxyamino)nonanoate => Dethiobiotin. 8-Amino-7-(carboxyamino)nonanoate + ATP <=> Dethiobiotin + ADP + Orthophosphate (R12934, EC 6.3.3.3). Catalysed by bifunctional dethiobiotin synthetase / spermidine---8-amino-7-oxononanoate transaminase: 131628200.
- 8-Amino-7-oxononanoate => 7,8-Diaminononanoate. Spermidine + 8-Amino-7-oxononanoate <=> N-(3-Aminopropyl)-4-aminobutanal + 7,8-Diaminononanoate (R13517, EC 2.6.1.127). Catalysed by bifunctional dethiobiotin synthetase / spermidine---8-amino-7-oxononanoate transaminase: 131628200.

Modules complete in this genome:
- Biotin biosynthesis, pimeloyl-ACP/CoA => biotin (M00123)
